Organism: Luteimicrobium subarcticum. Proteins placed by automatic annotation (unreviewed entries).

Sub-pathway: succinyl-CoA from 2-oxoglutarate (dehydrogenase route)
Step 1 of 1: dihydrolipoyllysine-residue succinyltransferase (EC 2.3.1.61); oxoglutarate dehydrogenase (succinyl-transferring) (EC 1.2.4.2). Genes: CLV34_0104 (A0A2M8WWC3)
  N(6)-[(R)-dihydrolipoyl]-L-lysyl-[protein] + succinyl-CoA = N(6)-[(R)-S(8)-succinyldihydrolipoyl]-L-lysyl-[protein] + CoA [RHEA:15213]
  N(6)-[(R)-lipoyl]-L-lysyl-[protein] + 2-oxoglutarate + H(+) = N(6)-[(R)-S(8)-succinyldihydrolipoyl]-L-lysyl-[protein] + CO2 [RHEA:12188]

Sub-pathway: succinate from succinyl-CoA (ligase route)
Step 1 of 1: succinate--CoA ligase (ADP-forming) (EC 6.2.1.5); succinate--CoA ligase (GDP-forming) (EC 6.2.1.4). Genes: sucD (CLV34_0659, A0A2M8WV57), sucC (CLV34_0660, A0A2M8WV62)
  succinate + ATP + CoA = succinyl-CoA + ADP + phosphate [RHEA:17661]
  GTP + succinate + CoA = succinyl-CoA + GDP + phosphate [RHEA:22120]

Sub-pathway: fumarate from succinate (eukaryal route)
Step 1 of 1: succinate dehydrogenase (EC 1.3.5.1). Genes: CLV34_0444 (A0A2M8WUJ6)
  a quinone + succinate = fumarate + a quinol [RHEA:40523]

Sub-pathway: (S)-malate from fumarate
Step 1 of 1: fumarate hydratase (EC 4.2.1.2). Genes: fumC (CLV34_0516, A0A2M8WUP7)
  (S)-malate = fumarate + H2O [RHEA:12460]

Sub-pathway: oxaloacetate from (S)-malate (quinone route)
Step 1 of 1: malate dehydrogenase (quinone) (EC 1.1.5.4). Genes: mqo (CLV34_1897, A0A2M8WQX3)
  (S)-malate + a quinone = a quinol + oxaloacetate [RHEA:46012]

Sub-pathway: isocitrate from oxaloacetate
Step 1 of 2: citrate synthase (unknown stereospecificity) (EC 2.3.3.16); citrate (Si)-synthase (EC 2.3.3.1). Genes: CLV34_0458 (A0A2M8WUM4), CLV34_1020 (A0A2M8WW60)
  oxaloacetate + acetyl-CoA + H2O = citrate + CoA + H(+) [RHEA:16845]
Step 2 of 2: aconitate hydratase (EC 4.2.1.3). Genes: CLV34_2885 (A0A2M8W444)
  citrate = D-threo-isocitrate [RHEA:10336]

Not placed at a step:
Other members. Genes: CLV34_0443 (A0A2M8WUM1)

Pathway: tricarboxylic acid cycle (carbohydrate metabolism) in Luteimicrobium subarcticum.
